Organism: Brunnivagina elsteri CCALA 953. Proteins placed by automatic annotation (unreviewed entries).

Sub-pathway: L-histidine from 5-phospho-alpha-D-ribose 1-diphosphate
Step 1 of 9: ATP phosphoribosyltransferase (EC 2.4.2.17). Genes: hisG (CK510_18005, A0A2A2TGC8)
  1-(5-phospho-beta-D-ribosyl)-ATP + diphosphate = 5-phospho-alpha-D-ribose 1-diphosphate + ATP [RHEA:18473]
Step 3 of 9: phosphoribosyl-AMP cyclohydrolase (EC 3.5.4.19). Genes: CK510_19530 (A0A2A2TFD2)
  1-(5-phospho-beta-D-ribosyl)-5'-AMP + H2O = 1-(5-phospho-beta-D-ribosyl)-5-[(5-phospho-beta-D-ribosylamino)methylideneamino]imidazole-4-carboxamide [RHEA:20049]
Step 3 of 9: phosphoribosyl-AMP cyclohydrolase (EC 3.5.4.19); phosphoribosyl-ATP diphosphatase (EC 3.6.1.31). Genes: hisI (CK510_08615, A0A2A2TL12), hisI (CK510_07715, A0A2A2TMH8)
  1-(5-phospho-beta-D-ribosyl)-5'-AMP + H2O = 1-(5-phospho-beta-D-ribosyl)-5-[(5-phospho-beta-D-ribosylamino)methylideneamino]imidazole-4-carboxamide [RHEA:20049]
  1-(5-phospho-beta-D-ribosyl)-ATP + H2O = 1-(5-phospho-beta-D-ribosyl)-5'-AMP + diphosphate + H(+) [RHEA:22828]
Step 4 of 9: 1-(5-phosphoribosyl)-5-[(5-phosphoribosylamino)methylideneamino]imidazole-4-carboxamide isomerase (EC 5.3.1.16). Genes: hisA (CK510_13180, A0A2A2TIP8)
  1-(5-phospho-beta-D-ribosyl)-5-[(5-phospho-beta-D-ribosylamino)methylideneamino]imidazole-4-carboxamide = 5-[(5-phospho-1-deoxy-D-ribulos-1-ylimino)methylamino]-1-(5-phospho-beta-D-ribosyl)imidazole-4-carboxamide [RHEA:15469]
Step 5 of 9: imidazole glycerol-phosphate synthase (EC 4.3.2.10). Genes: hisF (CK510_29120, A0A2A2TAJ9)
  5-[(5-phospho-1-deoxy-D-ribulos-1-ylimino)methylamino]-1-(5-phospho-beta-D-ribosyl)imidazole-4-carboxamide + L-glutamine = D-erythro-1-(imidazol-4-yl)glycerol 3-phosphate + 5-amino-1-(5-phospho-beta-D-ribosyl)imidazole-4-carboxamide + L-glutamate + H(+) [RHEA:24793]
Step 5 of 9: imidazole glycerol-phosphate synthase (EC 4.3.2.10); glutaminase (EC 3.5.1.2). Genes: hisH (CK510_20690, A0A2A2TEM0)
  5-[(5-phospho-1-deoxy-D-ribulos-1-ylimino)methylamino]-1-(5-phospho-beta-D-ribosyl)imidazole-4-carboxamide + L-glutamine = D-erythro-1-(imidazol-4-yl)glycerol 3-phosphate + 5-amino-1-(5-phospho-beta-D-ribosyl)imidazole-4-carboxamide + L-glutamate + H(+) [RHEA:24793]
  L-glutamine + H2O = L-glutamate + NH4(+) [RHEA:15889]
Step 6 of 9: imidazoleglycerol-phosphate dehydratase (EC 4.2.1.19). Genes: hisB (CK510_25930, A0A2A2TC05)
  D-erythro-1-(imidazol-4-yl)glycerol 3-phosphate = 3-(imidazol-4-yl)-2-oxopropyl phosphate + H2O [RHEA:11040]
Step 7 of 9: histidinol-phosphate transaminase (EC 2.6.1.9). Genes: hisC (CK510_06335, A0A2A2TMD5), hisC (CK510_06150, A0A2A2TMH0)
  L-histidinol phosphate + 2-oxoglutarate = 3-(imidazol-4-yl)-2-oxopropyl phosphate + L-glutamate [RHEA:23744]
Step 9 of 9: histidinol dehydrogenase (EC 1.1.1.23). Genes: hisD (CK510_22765, A0A2A2TDS8)
  L-histidinol + 2 NAD(+) + H2O = L-histidine + 2 NADH + 3 H(+) [RHEA:20641]

Not placed at a step:
Other members. Genes: hisZ (CK510_25960, A0A2A2TCR7)

Pathway: L-histidine biosynthesis (amino-acid biosynthesis) in Brunnivagina elsteri CCALA 953.
